TLR3, MYD88, IRAK

Organism: Mus musculus

Subunits
Toll-like receptor 3 (Tlr3, UniProt Q91ZM4). Key component of innate and adaptive immunity. TLRs (Toll-like receptors) control host immune response against pathogens through recognition of molecular patterns specific to microorganisms. TLR3 is a nucleotide-sensing TLR which is activated by double-stranded RNA, a sign of viral infection. Acts via the adapter TRIF/TICAM1, leading to NF-kappa-B activation, IRF3 nuclear translocation, cytokine secretion and the inflammatory response (By similarity).
Myeloid differentiation primary response protein MyD88 (Myd88, UniProt O35916). Adapter protein involved in the Toll-like receptor and IL-1 receptor signaling pathway in the innate immune response (PubMed:9697844). Acts via IRAK1, IRAK2, IRF7 and TRAF6, leading to NF-kappa-B activation, cytokine secretion and the inflammatory response (PubMed:9575168, PubMed:9697844). Increases IL-8 transcription. Involved in IL-18-mediated signaling pathway (PubMed:9697844). Isoform 2 is defective in its ability to induce IRAK phosphorylation and NF-kappa-B activation and can function as a negative regulator of activation by IL-1 or lipopolysaccharide (LPS) (PubMed:11909531). Activates IRF1 resulting in its rapid migration into the nucleus to mediate an efficient induction of IFN-beta, NOS2/INOS, and IL12A genes (PubMed:17018642). MyD88-mediated signaling in intestinal epithelial cells is crucial for maintenance of gut homeostasis and controls the expression of the antimicrobial lectin REG3G in the small intestine (PubMed:17635956, PubMed:21998396). Mediates leukocyte recruitment at the inflammatory site (PubMed:18941239).
Interleukin-1 receptor-associated kinase 1 (Irak1, UniProt Q6Y3Z6), EC 2.7.11.1. Serine/threonine-protein kinase that plays a critical role in initiating innate immune response against foreign pathogens. Involved in Toll-like receptor (TLR) and IL-1R signaling pathways. Is rapidly recruited by MYD88 to the receptor-signaling complex upon TLR activation. Association with MYD88 leads to IRAK1 phosphorylation by IRAK4 and subsequent autophosphorylation and kinase activation. Phosphorylates E3 ubiquitin ligases Pellino proteins (PELI1, PELI2 and PELI3) to promote pellino-mediated polyubiquitination of IRAK1. Then, the ubiquitin-binding domain of IKBKG/NEMO binds to polyubiquitinated IRAK1 bringing together the IRAK1-MAP3K7/TAK1-TRAF6 complex and the NEMO-IKKA-IKKB complex. In turn, MAP3K7/TAK1 activates IKKs (CHUK/IKKA and IKBKB/IKKB) leading to NF-kappa-B nuclear translocation and activation. Alternatively, phosphorylates TIRAP to promote its ubiquitination and subsequent degradation. Phosphorylates the interferon regulatory factor 7 (IRF7) to induce its activation and translocation to the nucleus, resulting in transcriptional activation of type I IFN genes, which drive the cell in an antiviral state. When sumoylated, translocates to the nucleus and phosphorylates STAT3 (By similarity).

Regulation
TLR3, MYD88, IRAK activates (+) TNF receptor-associated factor 6